Ether lipid biosynthesis in Ciconia maguari

Class: Glycerolipid metabolism. Proteins placed by automatic annotation (unreviewed entries).

Member: alkylglycerone-phosphate synthase (EC 2.5.1.26). Genes: Agps_0 (CICMAG_R03440, A0A7L0BAT2), Agps_2 (CICMAG_R03442, A0A7L0BFT8), Agps_1 (CICMAG_R03441, A0A7L0BRU2)
  a long chain fatty alcohol + a 1-acylglycerone 3-phosphate = a 1-O-alkylglycerone 3-phosphate + a long-chain fatty acid + H(+) [RHEA:36171]
